L-valine biosynthesis in Corynebacterium timonense

Class: Amino-acid biosynthesis. Proteins placed by automatic annotation (unreviewed entries).

Sub-pathway: L-valine from pyruvate
Step 1 of 4: acetolactate synthase (EC 2.2.1.6). Genes: SAMN04488539_1136 (A0A1H1PYX4), SAMN04488539_1135 (A0A1H1Q034), SAMN04488539_1386 (A0A1H1R139)
  2 pyruvate + H(+) = (2S)-2-acetolactate + CO2 [RHEA:25249]
Step 2 of 4: ketol-acid reductoisomerase (NADP(+)) (EC 1.1.1.86); ketol-acid reductoisomerase [NAD(P)(+)] (EC 1.1.1.383). Genes: ilvC (SAMN04488539_1134, A0A1H1PZX7)
  (2R)-2,3-dihydroxy-3-methylbutanoate + NADP(+) = (2S)-2-acetolactate + NADPH + H(+) [RHEA:22068]
  (2R,3R)-2,3-dihydroxy-3-methylpentanoate + NADP(+) = (S)-2-ethyl-2-hydroxy-3-oxobutanoate + NADPH + H(+) [RHEA:13493]
Step 3 of 4: dihydroxy-acid dehydratase (EC 4.2.1.9). Genes: ilvD (SAMN04488539_1139, A0A1H1PZW5)
  (2R)-2,3-dihydroxy-3-methylbutanoate = 3-methyl-2-oxobutanoate + H2O [RHEA:24809]
  (2R,3R)-2,3-dihydroxy-3-methylpentanoate = (S)-3-methyl-2-oxopentanoate + H2O [RHEA:27694]
Step 4 of 4: branched-chain-amino-acid transaminase (EC 2.6.1.42). Genes: SAMN04488539_0522 (A0A1H1MGC3)
  L-valine + 2-oxoglutarate = 3-methyl-2-oxobutanoate + L-glutamate [RHEA:24813]
  L-isoleucine + 2-oxoglutarate = (S)-3-methyl-2-oxopentanoate + L-glutamate [RHEA:24801]
  L-leucine + 2-oxoglutarate = 4-methyl-2-oxopentanoate + L-glutamate [RHEA:18321]
